A KEGG organism pathway
Organism: Pantoea eucrina (Prokaryotes > Bacteria > Enterobacteria > Pantoea)
Derived from the reference map by orthology, which does not show that the pathway is active here.

Reactions
* UDP-glucose <=> UDP-glucuronate. UDP-glucose + H2O + 2 NAD+ <=> UDP-glucuronate + 2 NADH + 2 H+ (R00286, EC 1.1.1.22). Catalysed by UDPglucose 6-dehydrogenase: LAC65_08270.
* Xylitol <=> D-Xylulose. Xylitol + NAD+ <=> D-Xylulose + NADH + H+ (R01896, EC 1.1.1.9). Catalysed by D-xylulose reductase: LAC65_11285.
* D-Xylulose <=> D-Xylulose 5-phosphate. ATP + D-Xylulose <=> ADP + D-Xylulose 5-phosphate (R01639, EC 2.7.1.17). Catalysed by xylulokinase: xylB (LAC65_10605), xylB (LAC65_11280).
* D-Glucose 1-phosphate => UDP-glucose. UTP + D-Glucose 1-phosphate <=> Diphosphate + UDP-glucose (R00289, EC 2.7.7.9). Catalysed by UTP--glucose-1-phosphate uridylyltransferase: galU (LAC65_08275), galF (LAC65_09940).
* 3-Dehydro-L-gulonate => 3-Dehydro-L-gulonate 6-phosphate. 3-Dehydro-L-gulonate + ATP <=> 3-Dehydro-L-gulonate 6-phosphate + ADP (R07127, EC 2.7.1.53). Catalysed by L-xylulokinase: LAC65_07540.
* L-Xylulose <=> L-Xylulose 5-phosphate. ATP + L-Xylulose <=> ADP + L-Xylulose 5-phosphate (R01901, EC 2.7.1.53). Catalysed by L-xylulokinase: LAC65_07540.
* D-Xylulose <=> D-Lyxose (R01898, EC 5.3.1.15). Catalysed by D-lyxose ketol-isomerase: LAC65_11290.
* D-Ribulose 5-phosphate <=> D-Xylulose 5-phosphate (R01529, EC 5.1.3.1). Catalysed by ribulose-phosphate 3-epimerase: rpe (LAC65_14800).
* D-Ribulose <=> D-Ribulose 5-phosphate. ATP + D-Ribulose <=> ADP + D-Ribulose 5-phosphate (R01526, EC 2.7.1.16). Catalysed by L-ribulokinase: LAC65_07105.
* L-Arabinose <=> L-Ribulose (R01761, EC 5.3.1.4). Catalysed by L-arabinose isomerase: araA (LAC65_07100).
* L-Ribulose <=> L-Ribulose 5-phosphate. ATP + L-Ribulose <=> ADP + L-Ribulose 5-phosphate (R02439, EC 2.7.1.16). Catalysed by L-ribulokinase: LAC65_07105.
* L-Ribulose 5-phosphate <=> D-Xylulose 5-phosphate (R05850, EC 5.1.3.4). Catalysed by L-ribulose-5-phosphate 4-epimerase: araD (LAC65_08035).
* D-Arabitol <=> D-Xylulose. D-Arabitol + NAD+ <=> D-Xylulose + NADH + H+ (R05604, EC 1.1.1.11). Catalysed by D-arabinitol 4-dehydrogenase: LAC65_10610.

Name of this pathway: Pentose and glucuronate interconversions - Pantoea eucrina
KEGG pathway per00040
Class: Metabolism > Carbohydrate metabolism
